MapMan bin: Photosynthesis > photorespiration > aminotransferase activities > serine-glyoxylate transaminase
Species: Populus trichocarpa
Database: MapMan bin assignment (PLAZA 5.0)
Identifier: 1.3.3.2
Parent bin: Photosynthesis > photorespiration > aminotransferase activities

Genes assigned to this bin (2):
- LOC7467988 (serine--glyoxylate aminotransferase)
- LOC7467398 (serine--glyoxylate aminotransferase)
